MapMan bin: Nucleotide metabolism > purines > salvage pathway > AMP deaminase activities > soluble AMP deaminase
Species: Chondrus crispus
Database: MapMan bin assignment (Mercator4 X4, Ensembl Plants 39)
Identifier: 6.1.4.4.2
Parent bin: Nucleotide metabolism > purines > salvage pathway > AMP deaminase activities

Genes assigned to this bin (1):
- CHC_T00001501001 (hypothetical protein)
